Lipid metabolism > lipid trafficking > endoplasmic reticulum-plastid lipid transfer > lipid trafficking cofactor (TGD4)
Helianthus annuus, MapMan bin assignment (PLAZA 5.0)

Identifier: 5.8.2.3
Parent bin: Lipid metabolism > lipid trafficking > endoplasmic reticulum-plastid lipid transfer

Genes assigned to this bin (1):
- HanXRQChr01g0006321
